Breakdown of the nuclear lamina

Organism: Bos taurus
Source: Reactome R-BTA-352238

Inferred computationally, by protein orthology, from the curated human pathway; names of forms and residue numbers follow that pathway's proteins.

References, PMID: 12655297

Parent pathway: Apoptotic cleavage of cellular proteins

Steps in order:

Reaction 1: Caspase-6 translocates to the nucleus
Equation: active caspase-6 [cytosol] → active caspase-6 [nucleoplasm]
Where:
  active caspase-6 = complex of 2 CASP6(24-179):CASP6(194-293)
  CASP6(24-179):CASP6(194-293) = complex of CASP6(194-293) homologue G3X702, CASP6(24-179) homologue G3X702
References, PMID: 18445618
Leads to: step 2, step 3
Leads on, in another pathway, to: Cleavage of Satb1 (in Apoptotic cleavage of cellular proteins)

Reaction 2: Caspase-mediated cleavage of Lamin A
Equation: LMNA [nucleoplasm] → LMNA(231-664) [nuclear envelope] + LMNA(1-230) [nuclear envelope]
Enzyme or catalyst: active caspase-6 [nucleoplasm], cysteine-type endopeptidase activity (EC 3.4.22.-)
References, PMID: 8655646, 8663580

Reaction 3: Caspase-mediated cleavage of Lamin B1
Equation: LMNB1 [nucleoplasm] → LMNB1(1-231) [nuclear envelope] + LMNB1(232-586) [nuclear envelope]
Enzyme or catalyst: active caspase-6 [nucleoplasm], cysteine-type endopeptidase activity (EC 3.4.22.-)
References, PMID: 8978814, 8663580

Members (3): G3X702, LMNA, LMNB1